Organism: Caenorhabditis elegans

Inferred computationally, by protein orthology, from the curated human pathway; names of forms and residue numbers follow that pathway's proteins.

Steps (the source gives no order):

(1) OSBP exchanges 25OH-CHOL with PI4P from ER membrane to Golgi membrane
Reaction: PI4P [Golgi membrane] + 25OH-CHOL [endoplasmic reticulum membrane] → PI4P [endoplasmic reticulum membrane] + 25OH-CHOL [Golgi membrane]
Catalysed by: obr-1 [cytosol], sterol transfer activity
Where:
  PI4P = 1-phosphatidyl-1D-myo-inositol 4-phosphate
  25OH-CHOL = 25-hydroxycholesterol
Evidence (PubMed): 24209621
Leads on, in another pathway, to: PI4P is dephosphorylated to PI by SACM1L at the ER membrane

(2) OSBPs transport 25OH-CHOL from ER membrane to plasma membrane
Reaction: 25OH-CHOL [endoplasmic reticulum membrane] → 25OH-CHOL [plasma membrane]
Catalysed by: OSBPs [cytosol], sterol transfer activity
Where:
  OSBPs = any of obr-2, obr-4
Evidence (PubMed): 24742681, 11802775, 23428468, 26715851, 23830809, 17428193
Leads on, in another pathway, to: PI4P is dephosphorylated to PI by SACM1L at the ER membrane

(3) Cholesterol is hydroxylated to 25-hydroxycholesterol
Reaction: NADPH + H+ + O2 + CHOL → NADP+ + 25OH-CHOL + H2O
Location: cytosol
Catalysed by: CH25H (Fe2+ cofactor) [endoplasmic reticulum membrane], steroid hydroxylase activity
Where:
  CHOL = cholesterol
  CH25H (Fe2+ cofactor) = complex of Fe2+, CH25H (F35C8.5)
Evidence (PubMed): 9852097

Members (sub-pathways included) (26): C01G5.5, C17C3.1, C24A3.4, C31H5.6, F35C8.5, F53F1.2, F53F1.3, K05B2.4, K07C5.2, T05E7.1, W03D8.8, Y39G8B.1, Y39G8B.2, acox-1.1, acox-1.2, acox-1.3, acox-1.4, acox-1.5, acox-1.6, acs-20, acs-22, exc-15, maoc-1, obr-1, obr-2, obr-4

Name of the pathway: Synthesis of bile acids and bile salts
Reactome R-CEL-192105; GO: bile acid biosynthetic process (GO:0006699)

Part of: Bile acid and bile salt metabolism
Sub-pathways:
- Synthesis of bile acids and bile salts via 24-hydroxycholesterol
- Synthesis of bile acids and bile salts via 27-hydroxycholesterol
- Synthesis of bile acids and bile salts via 7alpha-hydroxycholesterol

Evidence (PubMed): 12543708, 11969205